One subsystem of EMBL GEMs Phycicoccus cremeus CGMCC 1 6963, a genome-scale metabolic model of Phycicoccus cremeus CGMCC 1 6963: 34 reactions and 20 genes.
The model file names no subsystems; reactions are grouped by the subsystem or pathway that their identifiers have in BiGG, VMH, KEGG or MetaCyc, so a group may be only a fragment of its pathway.

- 4-Aminobutanoate [extracellular space] + H+ [extracellular space] ⇌ 4-Aminobutanoate [cytosol] + H+ [cytosol]. 4 aminobutyrate reversible transport in via proton symport, encoded by WP_091757610.1.
- Acetaldehyde [extracellular space] ⇌ Acetaldehyde [cytosol]. Acetaldehyde reversible transport, spontaneous (no gene).
- D Arabinose [extracellular space] ⇌ D Arabinose [cytosol]. D arabinose reversible transport, no gene assigned.
- L-Arginine [extracellular space] + H+ [extracellular space] → L-Arginine [cytosol] + H+ [cytosol]. L arganine reversible transport via proton symport, encoded by WP_091759713.1.
- L-Arginine [extracellular space] ⇌ L-Arginine [cytosol]. ARGtiDF, encoded by WP_091757640.1.
- Benzoate [extracellular space] ⇌ Benzoate [cytosol]. Benzoate transport (diffusion), spontaneous (no gene).
- Choline [extracellular space] + H+ [extracellular space] ⇌ Choline [cytosol] + H+ [cytosol]. Choline transport via proton symport, no gene assigned.
- CO2 [extracellular space] ⇌ CO2 [cytosol]. CO2 transporter via diffusion, spontaneous (no gene).
- H+ [extracellular space] + D-Lactate [extracellular space] ⇌ H+ [cytosol] + D-Lactate [cytosol]. D lactate transport via proton symport, encoded by WP_091759293.1.
- ATP [cytosol] + H2O [cytosol] + Deoxyribose [extracellular space] → ADP [cytosol] + H+ [cytosol] + Phosphate [cytosol] + Deoxyribose [cytosol]. Deoxyribose transport via ABC system, no gene assigned.
- D-Glucose [extracellular space] + H+ [extracellular space] → D-Glucose [cytosol] + H+ [cytosol]. D-glucose transport in via proton symport, encoded by WP_091760270.1.
- D-Glyceraldehyde [extracellular space] ⇌ D-Glyceraldehyde [cytosol]. Glyceraldehyde facilitated diffusion, encoded by WP_091763393.1.
- Glycolate [extracellular space] + H+ [extracellular space] ⇌ Glycolate [cytosol] + H+ [cytosol]. Glycolate transport via proton symport, reversible, encoded by WP_091759293.1.
- Glycerol [cytosol] ⇌ Glycerol [extracellular space]. Glycerol transport via channel, encoded by WP_091763393.1.
- Guanine [extracellular space] + H+ [extracellular space] → Guanine [cytosol] + H+ [cytosol]. Guanine reversible transport via proton symport, encoded by WP_091761591.1.
- H2O [extracellular space] ⇌ H2O [cytosol]. H2O transport via diffusion, encoded by WP_091761998.1 (can also be spontaneous).
- Hydrogen sulfide [extracellular space] ⇌ Hydrogen sulfide [cytosol]. H2St, spontaneous (no gene).
- H+ [extracellular space] + Hypoxanthine [extracellular space] → H+ [cytosol] + Hypoxanthine [cytosol]. Hypoxanthine reversible transport via proton symport, encoded by WP_091761591.1.
- H+ [extracellular space] + Potassium [extracellular space] → H+ [cytosol] + Potassium [cytosol]. Potassium reversible transport  via proton symport, encoded by WP_091756990.1 or WP_091762911.1.
- H+ [extracellular space] + L-Lactate [extracellular space] ⇌ H+ [cytosol] + L-Lactate [cytosol]. L lactate reversible transport via proton symport, encoded by WP_091759293.1 or WP_091761995.1.
- L-Lysine [extracellular space] ⇌ L-Lysine [cytosol]. LYStiDF, encoded by WP_091757640.1.
- Sodium [cytosol] + H+ [extracellular space] → H+ [cytosol] + Sodium [extracellular space]. Sodium proton antiporter  HNA is 11, encoded by WP_091755971.1 or WP_091759452.1 or WP_091761450.1 or WP_091762608.1.
- Ammonium [extracellular space] ⇌ Ammonium [cytosol]. Ammonia reversible transport, encoded by WP_091755611.1 (can also be spontaneous).
- Nitric oxide [extracellular space] ⇌ Nitric oxide [cytosol]. NO transport (diffusion), no gene assigned.
- O2 [extracellular space] ⇌ O2 [cytosol]. O2 transport  diffusion, spontaneous (no gene).
- Ornithine [extracellular space] ⇌ Ornithine [cytosol]. Ornithine transport via diffusion, encoded by WP_091757640.1.
- H+ [extracellular space] + (R)-Pantothenate [extracellular space] ⇌ H+ [cytosol] + (R)-Pantothenate [cytosol]. Pantothenate reversible transport via proton symport, encoded by WP_091759420.1.
- H+ [extracellular space] + L-Proline [extracellular space] ⇌ H+ [cytosol] + L-Proline [cytosol]. L proline reversible transport via proton symport, encoded by WP_091755891.1.
- Pyridoxine [extracellular space] ⇌ Pyridoxine [cytosol]. Pyridoxine transport via diffusion, no gene assigned.
- H+ [extracellular space] + Pyruvate [extracellular space] ⇌ H+ [cytosol] + Pyruvate [cytosol]. Pyruvate transport in via proton symport, encoded by WP_091761995.1.
- Spermidine [cytosol] + H+ [extracellular space] → H+ [cytosol] + Spermidine [extracellular space]. Spermidine transport out via proton antiport, encoded by WP_091761595.1.
- H+ [extracellular space] + Succinate [extracellular space] ⇌ H+ [cytosol] + Succinate [cytosol]. Succinate transport via proton symport, encoded by WP_091755475.1.
- H+ [extracellular space] + Thiamin [extracellular space] → H+ [cytosol] + Thiamin [cytosol]. Thiamine transport in via proton symport, no gene assigned.
- Urea [extracellular space] ⇌ Urea [cytosol]. Urea transport via facilitate diffusion, encoded by WP_091763393.1.

Genes: WP_091757610.1, WP_091759713.1, WP_091757640.1, WP_091759293.1, WP_091760270.1, WP_091763393.1, WP_091761591.1, WP_091761998.1, WP_091756990.1, WP_091762911.1, WP_091761995.1, WP_091755971.1, WP_091759452.1, WP_091761450.1, WP_091762608.1, WP_091755611.1, WP_091759420.1, WP_091755891.1, WP_091761595.1, WP_091755475.1

Subsystem: Transport, extracellular